# Propanoate metabolism - Infirmifilum lucidum
KEGG pathway thel00640
Organism: Infirmifilum lucidum (Prokaryotes > Archaea > Thermoproteota > Infirmifilum)
Projected from a reference pathway through KEGG orthologs, so not all of it need apply to this organism.
Only part of this genome's gene assignments is listed here.
Class: Metabolism > Carbohydrate metabolism

Reactions:
Propanoyl-CoA <=> Propionyladenylate. Propionyladenylate + CoA <=> AMP + Propanoyl-CoA (R00926, EC 6.2.1.1). Catalysed by acetyl-CoA synthetase: IG193_08145.
Propionyladenylate <=> Propanoate. ATP + Propanoate <=> Diphosphate + Propionyladenylate (R01354, EC 6.2.1.1). Catalysed by acetyl-CoA synthetase: IG193_08145.
Propanoate <=> Propanoyl-CoA. ATP + Propanoate + CoA <=> ADP + Orthophosphate + Propanoyl-CoA (R00920, EC 6.2.1.13). Catalysed by acetate---CoA ligase (ADP-forming) subunit alpha: IG193_05905; acetate---CoA ligase (ADP-forming) subunit beta: IG193_07005; acetate---CoA ligase (ADP-forming): IG193_04530.
Propanoyl-CoA => 2-Oxobutanoate. 2 Oxidized ferredoxin + 2-Oxobutanoate + CoA <=> 2 Reduced ferredoxin + Propanoyl-CoA + CO2 + 2 H+ (R01199, EC 1.2.7.1). Catalysed by pyruvate ferredoxin oxidoreductase alpha subunit: porA (IG193_04995); pyruvate ferredoxin oxidoreductase beta subunit: IG193_04825, IG193_04990; pyruvate ferredoxin oxidoreductase delta subunit: IG193_04815, IG193_05000; pyruvate ferredoxin oxidoreductase gamma subunit: IG193_04810, IG193_05005.
beta-Alanine <=> 3-Oxopropanoate. beta-Alanine + 2-Oxoglutarate <=> 3-Oxopropanoate + L-Glutamate (R00908, EC 2.6.1.19). Catalysed by 4-aminobutyrate aminotransferase: IG193_04805.
Succinate <=> Succinyl-CoA. ATP + Succinate + CoA <=> ADP + Orthophosphate + Succinyl-CoA (R00405, EC 6.2.1.5). Catalysed by succinyl-CoA synthetase alpha subunit: sucD (IG193_05130); succinyl-CoA synthetase beta subunit: IG193_05135.
